A KEGG organism pathway
Organism: Gloeobacter violaceus (Prokaryotes > Bacteria > Cyanobacteriota > Gloeobacter)
Genes are placed on KEGG's reference pathway by orthology. The organism may not use every step.

Interactions and regulation (reference wiring, genes placed by orthology)
  Sulfate/Thiosulfate is linked to the complex of glr2071 [cysA] + glr2074 [cysW] + glr2073 [cysU] (relation type not given).
  Orthophosphate is linked to the complex of glr0011 [pstB]/glr0448 [pstB] + glr0010 [pstA]/glr0447 [pstA] + glr0009 [pstC]/glr0446 [pstC] + ORF_ID:glr0983 group (ORF_ID:glr0983, gll2034 [pstS], glr0008 [pstS], glr0012 [pstS], glr0013 [pstS], glr0014 [pstS], glr0015 [pstS], glr0016 [pstS], glr0445 [pstS]) (relation type not given).
  HCO3- is linked to the complex of cmpD + cmpC (relation type not given).
  Nitrate/Nitrite/Cyanate is linked to the complex of nrtD + nrtC + nrtB/cmpB + nrtA/cmpA (relation type not given).
  Lipopolysaccharide is linked to the complex of gll3334 [wzt] + gll3335 [wzm] (relation type not given).
  Lipo-oligosaccharide is linked to the complex of gll0675 [nodI] + gll0674 [nodJ] (relation type not given).
  Sodium cation is linked to the complex of gll0052 [natA] + gll0051 [natB] (relation type not given).
  Spermidine/Putrescine is linked to the complex of gll1404 [potA] + gll1403 [potB] + gll1402 [potC] + ORF_ID:glr1359 (relation type not given).
  Fe3+ is linked to the complex of gll1012 [afuC] + gll1013 [afuB] + gll1014 [afuA] (relation type not given).
  Molybdate is linked to the complex of gll4281 [modC] + gll4282 [modB] + gll4283 [modA] (relation type not given).
  Lipopolysaccharide is linked to the complex of ORF_ID:glr3264 + ycf84 (relation type not given).
  Maltose/Maltodextrin is linked to ORF_ID:glr1290 (relation type not given).
  Betaine/Choline/L-Proline is linked to the complex of ORF_ID:glr2248 + ORF_ID:glr0890 (relation type not given).
  Galactose oligosaccharide/Cyclomaltodextrin/Maltodextrin is linked to ORF_ID:glr1290 (relation type not given).
  L-Valine/L-Leucine/L-Isoleucine is linked to the complex of ORF_ID:glr2898 + ORF_ID:glr2280 + ORF_ID:glr2691 + glr1238 [livH] + ORF_ID:glr2353 (relation type not given).
  Melibiose/Raffinose/Isomaltotriose is linked to ORF_ID:glr1290 (relation type not given).
  Mannitol/D-Sorbitol is linked to ORF_ID:glr1290 (relation type not given).
  Sucrose/Maltose/alpha,alpha-Trehalose is linked to ORF_ID:glr1290 (relation type not given).
  Oligopeptide is linked to the complex of gll4122 [oppF] + gll4123 [oppD] + gll4124 [oppC] + gll4125 [oppB] + ORF_ID:gll0948/gll4126 [oppA] (relation type not given).
  Cellobiose is linked to ORF_ID:glr1290 (relation type not given).
  alpha-1,5-L-Arabinobiose/alpha-1,5-L-Arabinotriose/alpha-1,5-L-Arabinotetraose is linked to ORF_ID:glr1290 (relation type not given).
  Chitobiose is linked to ORF_ID:glr1290 (relation type not given).
  Phospholipid is linked to the complex of ORF_ID:glr4114 + ORF_ID:glr1810 + ORF_ID:glr4115 (relation type not given).
  D-Glucose/D-Mannose is linked to ORF_ID:glr1290 (relation type not given).
  AI-2/D-Ribose/D-Xylose is linked to the complex of glr0808 [rbsA] + ORF_ID:glr1730 + glr0807 [rbsB] (relation type not given).
  Cobalt ion is linked to the complex of ORF_ID:gll0290 + ORF_ID:gll0292 + gll0289 [cbiO] + ORF_ID:gll0291 (relation type not given).
  Nickel is linked to the complex of ORF_ID:gll0290 + ORF_ID:gll0292 + gll0289 [cbiO] (relation type not given).
  Biotin is linked to ORF_ID:glr4030 (relation type not given).
  Biotin is linked to the complex of ORF_ID:glr2053 + ORF_ID:glr4030 (relation type not given).

Genes
  glr2072: ORF_ID:glr2072 [K23163]
  glr2073: ORF_ID:glr2073 [K02046]
  glr2074: ORF_ID:glr2074 [K02047]
  glr2071: ORF_ID:glr2071 [K02045; EC 7.3.2.3]
  nrtA (glr1567): ORF_ID:glr1567 [K15576]
  cmpA (glr2086): ORF_ID:glr2086; probable bicarbonate transport system substrate-binding protein [K15576]
  nrtB (glr1568): ORF_ID:glr1568 [K15577]
  cmpB (glr2087): ORF_ID:glr2087; probable bicarbonate transport system permease protein [K15577]
  nrtC (glr1569): ORF_ID:glr1569 [K15578; EC 7.3.2.4]
  nrtD (glr1570): ORF_ID:glr1570 [K15579]
  cmpC (glr2089): ORF_ID:glr2089; probable bicarbonate transport system ATP-binding protein [K11952; EC 7.3.2.-]
  cmpD (glr2090): ORF_ID:glr2090; probable bicarbonate transport system ATP-binding protein [K11953; EC 7.3.2.-]
  gll4283: ORF_ID:gll4283 [K02020]
  gll4282: ORF_ID:gll4282 [K02018]
  gll4281: ORF_ID:gll4281 [K02017; EC 7.3.2.5]
  gll1014: ORF_ID:gll1014 [K02012]
  gll1013: ORF_ID:gll1013 [K02011]
  gll1012: ORF_ID:gll1012 [K02010; EC 7.2.2.7]
  ORF_ID:glr1359 (glr1359): probable periplasmic spermidine/putrescine-binding protein [K11069]
  gll1402: ORF_ID:gll1402 [K11070]
  gll1403: ORF_ID:gll1403 [K11071]
  gll1404: ORF_ID:gll1404 [K11072; EC 7.6.2.11]
  ORF_ID:glr0890 (glr0890): probable ABC transporter permease protein [K05845, K05846]
  ORF_ID:glr2248 (glr2248): probable ABC transporter ATP-binding protein [K05847; EC 7.6.2.9]
  ORF_ID:glr1290 (glr1290): probable ABC transporter ATP-binding protein [K10112; EC 7.5.2.-]
  ORF_ID:glr4115 (glr4115): hypothetical protein [K02067]
  ORF_ID:glr1810 (glr1810): hypothetical protein [K02066]
  ORF_ID:glr4114 (glr4114): probable ABC transporter ATP-binding protein [K02065]
  glr0807: ORF_ID:glr0807 [K10439]
  ORF_ID:glr1730 (glr1730): probable sugar transporter permease protein [K10440]
  glr0808: ORF_ID:glr0808 [K10441; EC 7.5.2.7]
  gll2034: ORF_ID:gll2034 [K02040]
  glr0008: ORF_ID:glr0008 [K02040]
  glr0012: ORF_ID:glr0012 [K02040]
  glr0013: ORF_ID:glr0013 [K02040]
  glr0014: ORF_ID:glr0014 [K02040]
  glr0015: ORF_ID:glr0015 [K02040]
  glr0016: ORF_ID:glr0016 [K02040]
  glr0445: ORF_ID:glr0445 [K02040]
  ORF_ID:glr0983 (glr0983): hypothetical protein [K02040]
  glr0009: ORF_ID:glr0009 [K02037]
  glr0446: ORF_ID:glr0446 [K02037]
  glr0010: ORF_ID:glr0010 [K02038]
  glr0447: ORF_ID:glr0447 [K02038]
  glr0011: ORF_ID:glr0011 [K02036; EC 7.3.2.1]
  glr0448: ORF_ID:glr0448 [K02036; EC 7.3.2.1]
  ORF_ID:glr2353 (glr2353): probable periplasmic amino acid-binding protein [K01999]
  glr1238: ORF_ID:glr1238 [K01997]
  ORF_ID:glr2691 (glr2691): branched-chain amino acid transport protein BraE homolog [K01998]
  ORF_ID:glr2280 (glr2280): probable ABC transporter ATP-binding protein [K01995]
  ORF_ID:glr2898 (glr2898): probable ABC transporter ATP-binding protein [K01996]
  ORF_ID:gll0948 (gll0948): probable ABC transporter permease protein [K15580]
  gll4126: ORF_ID:gll4126 [K15580]
  gll4125: ORF_ID:gll4125 [K15581]
  gll4124: ORF_ID:gll4124 [K15582]
  gll4123: ORF_ID:gll4123 [K15583]
  gll4122: ORF_ID:gll4122 [K10823]
  ORF_ID:gll0291 (gll0291): hypothetical protein [K02009]
  ORF_ID:gll0292 (gll0292): cobalamin biosynthesis protein CbiM homolog [K02007]
  ORF_ID:gll0290 (gll0290): cobalt ABC transporter permease protein CbiQ homolog [K02008]
  gll0289: ORF_ID:gll0289 [K02006]
  ORF_ID:glr4030 (glr4030): hypothetical protein [K03523]
  ORF_ID:glr2053 (glr2053): hypothetical protein [K16785]
  gll3335: ORF_ID:gll3335 [K09690]
  gll3334: ORF_ID:gll3334 [K09691; EC 7.5.2.14]
  gll0674: ABC transporter permease protein NodJ homolog; ORF_ID:gll0674 [K09694]
  gll0675: ABC transporter ATP-binding protein NodI homolog; ORF_ID:gll0675 [K09695]
  gll0051: ORF_ID:gll0051 [K09696]
  gll0052: ORF_ID:gll0052 [K09697; EC 7.2.2.4]
  ycf84 (gll3333): ORF_ID:gll3333; hypothetical protein [K11720]
  ycf84 (glr0931): ORF_ID:glr0931; hypothetical protein [K11720]
  ORF_ID:glr3264 (glr3264): probable ABC transporter ATP-binding protein [K06861; EC 7.5.2.5]
  ORF_ID:gll0648 (gll0648): cell-division protein FtsX homolog [K09811]
  ORF_ID:gll0649 (gll0649): cell-division ATP-binding protein FtsE homolog [K09812]
  gll0322: ORF_ID:gll0322 [K14698; EC 7.-.-.-]
  gll0321: ORF_ID:gll0321 [K14699; EC 7.-.-.-]
  gll3672: ORF_ID:gll3672 [K18889]
  gll2868: ORF_ID:gll2868 [K18890]
  glr1301: ORF_ID:glr1301 [K16012]
  glr1300: ORF_ID:glr1300 [K16013]

This pathway is ABC transporters - Gloeobacter violaceus.
KEGG pathway gvi02010
Class: Environmental Information Processing > Membrane transport

The ATP-binding cassette (ABC) transporters form one of the largest known protein families, and are widespread in bacteria, archaea, and eukaryotes. They couple ATP hydrolysis to active transport of a wide variety of substrates such as ions, sugars, lipids, sterols, peptides, proteins, and drugs. The structure of a prokaryotic ABC transporter usually consists of three components; typically two integral membrane proteins each having six transmembrane segments, two peripheral proteins that bind and hydrolyze ATP, and a periplasmic (or lipoprotein) substrate-binding protein. Many of the genes for the three components form operons as in fact observed in many bacterial and archaeal genomes. On the other hand, in a typical eukaryotic ABC transporter, the membrane spanning protein and the ATP-binding protein are fused, forming a multi-domain protein with the membrane-spanning domain (MSD) and the nucleotide-binding domain (NBD).
